mmsyn_V5_bmb_sw_exnh3_11 (SystemsBioinformatics/ecmtool): genome-scale metabolic model of synthetic bacterium JCVI-Syn3A
File mmsyn_sm11.xml in the GitHub repository SystemsBioinformatics/ecmtool.

The model has 284 reactions, 265 metabolites and 147 genes. Metabolites by compartment: cytosol 199, extracellular space 66.
The model file names no subsystems; reactions are grouped by the subsystem or pathway that their identifiers have in BiGG, VMH, KEGG or MetaCyc, so a group may be only a fragment of its pathway.

Subsystems (reactions, genes):
- Exchange and demand reactions: 67, 0
- Reactions with no subsystem: 56, 41
- Transport: 45, 41
- Nucleotide Salvage Pathway: 31, 15
- Transport, extracellular: 21, 6
- tRNA charging: 19, 20
- Glycolysis / Gluconeogenesis: 10, 10
- Alternate Carbon Metabolism: 6, 4
- Pentose phosphate pathway: 5, 3
- Cofactor and Prosthetic Group Biosynthesis: 4, 3
- Pyruvate metabolism: 2, 2
- Oxidative Phosphorylation: 2, 3
- Pyrimidine metabolism: 2, 2
- Folate Metabolism: 2, 2
- Histidine metabolism: 1, 1
- Anaplerotic Reactions: 1, 1
- Purine metabolism: 1, 2
- Purine and Pyrimidine Biosynthesis: 1, 1
- Vitamins and Cofactor Biosynthesis: 1, 2
- Cysteine Metabolism: 1, 1
- Cell Wall/Membrane/Envelope Metabolism: 1, 1
- Galactose metabolism: 1, 1
- Cell Envelope Biosynthesis: 1, 1
- Glutamate metabolism: 1, 3
- tRNA Metabolism: 1, 1
- Glycine, serine, alanine, and threonine metabolism: 1, 1

Biomass reaction BIOMASS: 0.022954 1,2-diacylglycerol + 2.1e-05 Acyl carrier protein + 0.001776 DNA + 0.005039 RNA + 0.008658 L-Alanine + 0.002484 L-Arginine + 0.006266 L-Asparagine + 0.005442 L-Aspartate + 25.0033 ATP + 0.004658 Calcium + 0.039664 cholesterol + 0.055853 Chloride + 0.02097 cardiolipin + 0.000158 CoA + 0.001095 CTP + 0.000621 L-Cysteine + 1e-06 dUTPase + 5.7e-05 DATP + 3.8e-05 DCTP + 2.2e-05 DGTP + 6.8e-05 DTTP + 0.020433 fatty acid + 0.00021 FAD + 0.017299 Gal-DAG + 0.003283 L-Glutamine + 0.005754 L-Glutamate + 0.009022 Glycine + 0.00219 GTP + 25 H2O + 0.001213 L-Histidine + 0.008749 L-Isoleucine + 0.84016 Potassium + 0.008533 L-Leucine + 0.004288 lipogalactan + 0.009073 L-Lysine + 0.001765 L-Methionine + 0.00021 5,10-methenyltetrahydrofolate tri-L-glutamate + 0.007763 Magnesium + 0.057153 Sodium + 0.000105 NADP+ + 0.039359 phosphatidylglycerol + 0.002961 L-Phenylalanine + 0.003023 L-Proline + 0.012567 protein + 0.00021 pyridoxal phosphate + 0.006713 L-Serine + 0.006344 spermine + 0.006481 triacylglycerol + 0.00021 thiamin diphosphate + 0.006002 L-Threonine + 0.000415 L-Tryptophan + 0.002284 L-Tyrosine + 0.00219 UTP + 0.007066 L-Valine => 25 ADP + Biomass: total + 25 H+ + 24.9609 Phosphate